L-homocysteine biosynthesis in Desulfofarcimen acetoxidans DSM 771

Class: Amino-acid biosynthesis. Proteins placed by automatic annotation (unreviewed entries).

Sub-pathway: L-homocysteine from S-adenosyl-L-homocysteine
Step 1 of 1: adenosylhomocysteinase (EC 3.13.2.1). Genes: ahcY (Dtox_1187, C8W590)
  S-adenosyl-L-homocysteine + H2O = L-homocysteine + adenosine [RHEA:21708]
